A KEGG organism pathway
Organism: Actinomyces capricornis (Prokaryotes > Bacteria > Actinomycetota > Actinomyces)
The steps and any description are KEGG's general ones. This genome's genes are matched to them by orthology.

Reactions:
- L-Glutamate => L-Glutamyl 5-phosphate. ATP + L-Glutamate <=> ADP + L-Glutamyl 5-phosphate (R00239, EC 2.7.2.11). Catalysed by glutamate 5-kinase: proB (MANAM107_20770).
- L-Glutamyl 5-phosphate => L-Glutamate 5-semialdehyde. L-Glutamate 5-semialdehyde + Orthophosphate + NADP+ <=> L-Glutamyl 5-phosphate + NADPH + H+ (R03313, EC 1.2.1.41). Catalysed by glutamate-5-semialdehyde dehydrogenase: proA (MANAM107_20790).

Compounds on the reference map, across all species:
CoA; L-Glutamate; Malonyl-CoA; L-Cysteine; L-Proline; Pantetheine; Pantetheine 4'-phosphate; L-Glutamate 5-semialdehyde; L-Glutamyl 5-phosphate; (S)-1-Pyrroline-5-carboxylate; Thienamycin; (5R)-Carbapen-2-em-3-carboxylate; Epithienamycin E; (2S,5S)-trans-Carboxymethylproline; (3S,5S)-Carbapenam-3-carboxylic acid; 8-Dehydroxythienamycin; Northienamycin; OA-6129 B1; OA-6129 B2; N-Acetylthienamycin; Epithienamycin F; OA-6129 A; OA-6129 C; MM 4550; Deacetylepithienamycin F; C20817; C20818; C20819; 2,3-Dihydrothienamycin; C20821; C20822; C20823

This pathway is Carbapenem biosynthesis - Actinomyces capricornis.
KEGG pathway acap00332
Class: Metabolism > Biosynthesis of other secondary metabolites

Carbapenems are broad-spectrum beta-lactam antibiotics, which are often considered as the antibiotics of last resort. A naturally occurring carbapenem, thienamycin, was first discovered in Streptomyces cattleya. This diagram shows how a simple carbapenem, carbapenem-3-carboxylate, is synthesized from malonyl-CoA and pyrroline-5-carboxylate. For structurally complex carbapenems, such as thienamycin, olivanic acid, epi-thienamycin and carbapenems of the OA-6129 group, uncertainty remains about the mechanism and timing for the inversion of the C-5 carbapenam bridgehead, the desaturation of the C-2/C-3 bond and the attachment of the C-2 and C-6 side chains.

Related pathways:
- Arginine and proline metabolism
